Organism: Aspergillus cristatus. Proteins placed by automatic annotation (unreviewed entries).

Other members. Genes: SI65_05187 (A0A1E3BGY7), SI65_04027 (A0A1E3BJ44)

Pathway: protein neddylation (protein modification) in Aspergillus cristatus.
